Gut microbiome atlas model msp_0862: Folate biosynthesis
Organism: unclassified Muribaculaceae (metagenomic species pangenome msp_0862)
12 reactions.
The model file names no subsystems; reactions are grouped by the subsystem or pathway that their identifiers have in BiGG, VMH, KEGG or MetaCyc, so a group may be only a fragment of its pathway.

1. GTP 7,8-8,9-dihydrolase, EC 3.5.4.16
   H2O + GTP → Formamidopyrimidine nucleoside triphosphate  (cytosol)

2. Formamidopyrimidine nucleoside triphosphate 7,8-8,9-dihydrolase, EC 3.5.4.16
   H2O + Formamidopyrimidine nucleoside triphosphate ⇌ Formate + H+ + 2,5-Diaminopyrimidine nucleoside triphosphate  (cytosol)

3. GTP 7,8-8,9-dihydrolase, EC 3.5.4.16, 6.-.-.-
   2,5-Diaminopyrimidine nucleoside triphosphate ⇌ 2,5-Diamino-6-(5'-triphosphoryl-3',4'-trihydroxy-2'-oxopentyl)- amino-4-oxopyrimidine  (cytosol)

4. 2-Amino-4-hydroxy-6-(erythro-1,2,3-trihydroxypropyl), EC 3.5.4.16
   2,5-Diamino-6-(5'-triphosphoryl-3',4'-trihydroxy-2'-oxopentyl)- amino-4-oxopyrimidine → H2O + 7,8-Dihydroneopterin 3'-triphosphate  (cytosol)

5. 2-Amino-4-hydroxy-6-(erythro-1,2,3-trihydroxypropyl), EC 4.2.3.12
   7,8-Dihydroneopterin 3'-triphosphate ⇌ H+ + Triphosphate + 6-Pyruvoyltetrahydropterin  (cytosol)

6. 2-Amino-4-hydroxy-6-(erythro-1,2,3-trihydroxypropyl), EC 3.1.3.1
   3 H2O + 7,8-Dihydroneopterin 3'-triphosphate → 3 Phosphate + 3 H+ + Dihydroneopterin  (cytosol)

7. 2-Amino-4-hydroxy-6-(D-erythro-1,2,3-trihydroxypropyl)-7,8-, EC 4.1.2.25
   Dihydroneopterin ⇌ Glycolaldehyde + 6-hydroxymethyl dihydropterin  (cytosol)

8. 2-Amino-4-hydroxy-6-hydroxymethyl-7,8-dihydropteridine:4-, EC 2.5.1.15
   ABEE + 6-hydroxymethyl dihydropterin → H2O + Dihydropteroate  (cytosol)

9. 7,8-dihydropteroate:L-glutamate ligase (ADP-forming), EC 6.3.2.12, 6.3.2.17
   ATP + L-Glutamate + Dihydropteroate → ADP + Phosphate + H+ + Dihydrofolate  (cytosol)

10. ATP:2-amino-4-hydroxy-6-hydroxymethyl-7,8-dihydropteridine, EC 2.7.6.3
   ATP + 6-hydroxymethyl dihydropterin → AMP + 2-Amino-4-hydroxy-6-hydroxymethyl-7-8-dihydropteridinediphosphate  (cytosol)

11. 2-Amino-4-hydroxy-6-hydroxymethyl-7,8-dihydropteridine-, EC 2.5.1.15
   ABEE + 2-Amino-4-hydroxy-6-hydroxymethyl-7-8-dihydropteridinediphosphate → PPi + Dihydropteroate  (cytosol)

12. Tetrahydrofolate:L-glutamate gamma-ligase (ADP-forming), EC 6.3.2.17
   ATP + L-Glutamate + Tetrahydrofolate → ADP + Phosphate + H+ + THF-L-glutamate  (cytosol)